Protoporphyrin-IX biosynthesis in Streptomyces hawaiiensis

Class: Porphyrin-containing compound metabolism. Proteins placed by automatic annotation (unreviewed entries).

Sub-pathway: 5-aminolevulinate from L-glutamyl-tRNA(Glu)
Step 1 of 2: glutamyl-tRNA reductase (EC 1.2.1.70). Genes: hemA (CEB94_23345, A0A6G5RH47)
  (S)-4-amino-5-oxopentanoate + tRNA(Glu) + NADP(+) = L-glutamyl-tRNA(Glu) + NADPH + H(+) [RHEA:12344]
Step 2 of 2: glutamate-1-semialdehyde 2,1-aminomutase (EC 5.4.3.8). Genes: hemL (CEB94_23630, A0A6G5RIB2)
  (S)-4-amino-5-oxopentanoate = 5-aminolevulinate [RHEA:14265]

Sub-pathway: coproporphyrinogen-III from 5-aminolevulinate
Step 1 of 4: porphobilinogen synthase (EC 4.2.1.24). Genes: CEB94_23365 (A0A6G5RIP7)
  2 5-aminolevulinate = porphobilinogen + 2 H2O + H(+) [RHEA:24064]
Step 4 of 4: uroporphyrinogen decarboxylase (EC 4.1.1.37). Genes: hemE (CEB94_31510, A0A6G5RLZ6)
  uroporphyrinogen III + 4 H(+) = coproporphyrinogen III + 4 CO2 [RHEA:19865]
